MapMan bin: Lipid metabolism > sphingolipid biosynthesis > serine C-palmitoyltransferase regulator (ORM)
Species: Oryza alta
Database: MapMan bin assignment (PLAZA 5.0)
Identifier: 5.4.2
Parent bin: Lipid metabolism > sphingolipid biosynthesis

Genes assigned to this bin (6):
GWHGAZTO080624, GWHGAZTO030954, GWHGAZTO020040, GWHGAZTO091167, GWHGAZTO043653, GWHGAZTO071703
